# Cell division > cell cycle organisation > chromatin condensation > condensin I/II complex > condensin-I-specific components

Organism: Lotus japonicus
Source: MapMan bin assignment (MapMan store resource 543)

Cell division > cell cycle organisation > chromatin condensation > condensin I/II complex > condensin-I-specific components > component CAP-D2A (1):
- lotjagi5g1v0133400

Cell division > cell cycle organisation > chromatin condensation > condensin I/II complex > condensin-I-specific components > component CAP-G (1):
- lotjagi6g1v0055400

Cell division > cell cycle organisation > chromatin condensation > condensin I/II complex > condensin-I-specific components > regulatory Kleisin component CAP-H (2):
lotjagi3g1v0185400 lotjagi3g1v0469400

Identifier: 13.2.2.1.3
Parent bin: Cell division > cell cycle organisation > chromatin condensation > condensin I/II complex
Child terms with annotated genes: Cell division > cell cycle organisation > chromatin condensation > condensin I/II complex > condensin-I-specific components > component CAP-D2A (1); Cell division > cell cycle organisation > chromatin condensation > condensin I/II complex > condensin-I-specific components > component CAP-G (1); Cell division > cell cycle organisation > chromatin condensation > condensin I/II complex > condensin-I-specific components > regulatory Kleisin component CAP-H (2)
